LPS lipid A biosynthesis in Ligilactobacillus ceti DSM 22408

Class: Bacterial outer membrane biogenesis. Proteins placed by automatic annotation (unreviewed entries).

Member: glucosamine-1-phosphate N-acetyltransferase (EC 2.3.1.157); UDP-N-acetylglucosamine diphosphorylase (EC 2.7.7.23). Genes: glmU (IV53_GL000127, A0A0R2KJ85)
  alpha-D-glucosamine 1-phosphate + acetyl-CoA = N-acetyl-alpha-D-glucosamine 1-phosphate + CoA + H(+) [RHEA:13725]
  N-acetyl-alpha-D-glucosamine 1-phosphate + UTP + H(+) = UDP-N-acetyl-alpha-D-glucosamine + diphosphate [RHEA:13509]
